XMP biosynthesis via de novo pathway in Chitinophaga skermanii

Class: Purine metabolism. Proteins placed by automatic annotation (unreviewed entries).

Sub-pathway: XMP from IMP
Step 1 of 1: IMP dehydrogenase (EC 1.1.1.205). Genes: guaB (LX64_04789, A0A327Q3U2)
  IMP + NAD(+) + H2O = XMP + NADH + H(+) [RHEA:11708]
